Pathway: Mycolic acid biosynthesis - Microbacterium wangchenii
KEGG pathway mwa00074
Organism: Microbacterium wangchenii (Prokaryotes > Bacteria > Actinomycetota > Microbacterium)
Projected from a reference pathway through KEGG orthologs, so not all of it need apply to this organism.
Class: Metabolism > Lipid metabolism

Mycolic acids are alpha-alkyl, beta-hydroxy long-chain fatty acids, which are essential components of the cell walls of mycobacteria and related bacteria such as Nocardia and Rhodococcus. The structures of mycolic acids are composed of a meromycolic chain and an alpha-branch. Functional groups and carbon chain lengths vary depending on the genus, species and strain levels of bacteria. Corynebacteria also synthesize mycolic acids, called corynomycolic acids, which are shorter and less modified than mycobacterial mycolic acids. In mycobacteria, the biosynthetic pathway starts with de novo synthesis and elongation of fatty acids by FAS I and FAS II, respectively. FAS II products undergo further elongation, desaturation and modification to produce meromycolic acids, while carboxylation of very-long-chain acyl-CoA further elongated by FAS I yields carboxyacyl-CoA (alpha-branch). Mycolic beta-ketoester formed by condensation of the activated meromycolic chain and the carboxylated acyl chain, upon reduction, leads to the mature mycolate, TMM (trehalose monomycolate). Mycolyltransferase (Ag85) then catalyzes the transfer of a mycolate from TMM to the cell wall arabinogalactan and to other TMMs to form mAGP and TDM (trehalose dimycolate), respectively.

Reactions
* Acetyl-CoA => Malonyl-CoA. ATP + Acetyl-CoA + HCO3- <=> ADP + Orthophosphate + Malonyl-CoA (R00742, EC 6.4.1.2). Catalysed by acetyl-CoA/propionyl-CoA/long-chain acyl-CoA carboxylase, biotin carboxylase, biotin carboxyl carrier protein: E4K62_04740.
* Malonyl-CoA + Acyl-carrier protein => Malonyl-[acyl-carrier protein]. Malonyl-CoA + Acyl-carrier protein <=> CoA + Malonyl-[acyl-carrier protein] (R01626, EC 2.3.1.39). Catalysed by [acyl-carrier-protein] S-malonyltransferase: E4K62_09390.
* Very-long-chain acyl-CoA => Very-long-chain alpha-carboxyacyl-CoA. ATP + Very-long-chain acyl-CoA + HCO3- <=> ADP + Orthophosphate + Very-long-chain alpha-carboxyacyl-CoA (R13256, EC 6.4.1.-). Catalysed by acetyl-CoA/propionyl-CoA/long-chain acyl-CoA carboxylase, biotin carboxylase, biotin carboxyl carrier protein: E4K62_04740; propionyl-CoA/long-chain acyl-CoA carboxylase carboxyl transferase subunit: E4K62_04775.
* Apo-[acyl-carrier protein] => Acyl-carrier protein. CoA + Apo-[acyl-carrier protein] <=> Adenosine 3',5'-bisphosphate + Acyl-carrier protein (R01625, EC 2.7.8.7). Catalysed by holo-[acyl-carrier protein] synthase: E4K62_03390.

Other genes on the map
* E4K62_09400: acyl carrier protein [K02078]
